Organism: Caldovatus sediminis. Proteins placed by automatic annotation (unreviewed entries).

Other members. Genes: efp (GCM10010964_14710, A0A8J2Z9X9)

Pathway: polypeptide chain elongation (protein biosynthesis) in Caldovatus sediminis.
